Sulfur relay system - Kingella potus
KEGG pathway kpot04122
Organism: Kingella potus (Prokaryotes > Bacteria > Betaproteobacteria > Kingella)
Derived from the reference map by orthology, which does not show that the pathway is active here.
Class: Genetic Information Processing > Folding, sorting and degradation

Ubiquitin and ubiquitin-like proteins (Ubls) are signalling messengers that control many cellular functions, such as cell proliferation, apoptosis, and DNA repair. It is suggested that Ub-protein modification evolved from prokaryotic sulfurtransfer systems. Molybdenum cofactor (Moco) and thiamin are sulfur-containing cofactors whose biosynthesis includes a key sulfur transfer step that uses unique sulfur carrier proteins, MoaD and ThiS. Ubiquitin, MoaD, and ThiS are all structurally related proteins whose C-termini are activated through adenylation by homologous E1-like enzymes. s2T biosynthesis may share similar chemistry with Moco and thiamin synthesis. In Saccharomyces cerevisiae, Urm1 and Uba4 function as part of a ubl protein conjugation system, though they have sequence homology to bacterial sulfur-transfer enzymes and the ability to function in sulfur transfer.

Interactions and regulation (reference wiring, genes placed by orthology):
- Key: -> activation, -| inhibition, => induced expression, =| repressed expression, --- binding, -+- dissociation, ..> indirect effect, -/- lost interaction, ... state change.
- LVJ84_07650 [iscS] -> LVJ84_00635 [tusA]

Genes:
- LVJ84_07650: IscS subfamily cysteine desulfurase [K04487; EC 2.8.1.7]
- LVJ84_00635: sulfurtransferase TusA family protein [K04085; EC 2.8.1.-]
- moaA (LVJ84_07150): GTP 3',8-cyclase MoaA [K03639; EC 4.1.99.22]
- moaD (LVJ84_07215): molybdopterin converting factor subunit 1 [K03636]
- moaC (LVJ84_07210): cyclic pyranopterin monophosphate synthase MoaC [K03637; EC 4.6.1.17]
- moaB (LVJ84_07145): molybdenum cofactor biosynthesis protein B [K03638; EC 2.7.7.75]
- thiS (LVJ84_01965): sulfur carrier protein ThiS [K03154]
